EMBL GEMs Microbacterium pygmaeum DSM 23142: Aromatic Compound degradation
Organism: Microbacterium pygmaeum DSM 23142
4 reactions and 2 genes.
The model file names no subsystems; reactions are grouped by the subsystem or pathway that their identifiers have in BiGG, VMH, KEGG or MetaCyc, so a group may be only a fragment of its pathway.

- CoA + 4 H+ + O-Succinylbenzoyl-CoA <-> Succinyl-CoA + Benzoyl-CoA in the cytosol. Benzoylsuccinyl-CoA thiolase, no gene assigned.
- 4 H+ + Succinyl-CoA + Benzoate <-> Succinate + Benzoyl-CoA in the cytosol. Succinyl:benzoate CoA transferase, no gene assigned.
- NAD+ + Benzyl alcohol <-> H+ + NADH + Benzaldehyde in the cytosol. Benzyl alcohol dehydrogenase (EC 1.1.1.90), encoded by WP_091488890.1.
- H2O + NAD+ + Benzaldehyde -> 2 H+ + NADH + Benzoate in the cytosol. Benzaldehyde dehydrogenase (EC 1.2.1.29), encoded by WP_091486260.1.

Genes: WP_091488890.1, WP_091486260.1